Heme biosynthesis in Venatoribacter cucullus ASxL5

Genome GCF_016132445.1 (Gammaproteobacteria); 13 of 14 orthologous groups present.

- GlnS, Glutamyl-tRNA synthetase (COG0008; EC 6.1.1.17): GJQ55_RS01970 (WP_228345839.1, 293 aa), GJQ55_RS06055 (WP_228346616.1, 510 aa), GJQ55_RS06215 (WP_228346643.1, 556 aa)
- HemA, Glutamyl-tRNA reductase (COG0373; EC 1.2.1.70): GJQ55_RS03470 (WP_228346125.1, 432 aa)
- HemL, Glutamate-1-semialdehyde aminotransferase (COG0001; EC 5.4.3.8): GJQ55_RS12085 (WP_228345213.1, 432 aa)
- HemB, Delta-aminolevulinic acid dehydratase (porphobilinogen synthase) (COG0113; EC 4.2.1.24): GJQ55_RS00655 (WP_228345585.1, 336 aa)
- HemC, Porphobilinogen deaminase (COG0181; EC 2.5.1.61): GJQ55_RS13125 (WP_228345421.1, 317 aa)
- HemD, Uroporphyrinogen-III synthase (COG1587; EC 4.2.1.75): GJQ55_RS13120 (WP_228345420.1, 250 aa)
- HemE, Uroporphyrinogen-III decarboxylase (COG0407; EC 4.1.1.37): GJQ55_RS11890 (WP_228345181.1, 354 aa)
- HemF, Coproporphyrinogen III oxidase, oxygen-dependent (COG0408; EC 1.3.3.3): GJQ55_RS00125 (WP_228345486.1, 322 aa)
- HemN, Coproporphyrinogen III oxidase, SAM-dependent (COG0635; EC 1.3.98.3): GJQ55_RS00730 (WP_228345599.1, 380 aa), GJQ55_RS04975 (WP_228346407.1, 459 aa)
- FldA, Protoporphyrinogen IX dehydrogenase (menaquionone) (COG0716; EC 1.3.5.3): GJQ55_RS02195 (WP_228345883.1, 150 aa)
- HemJ, Protoporphyrinogen oxidase HemJ (COG1981; EC 1.3.99.-): GJQ55_RS12080 (WP_228345212.1, 143 aa)
- HemH, Protoheme ferro-lyase (ferrochelatase) (COG0276; EC 4.99.1.1): GJQ55_RS10405 (WP_228344900.1, 331 aa)
- CysG2, Siroheme synthase (precorrin-2 oxidase/ferrochelatase domain) (COG1648; EC 1.3.1.76): GJQ55_RS06450 (WP_228346683.1, 454 aa)
Not found in this genome: HemY (COG1232)
